L-tyrosine biosynthesis in Vibrio rumoiensis 1S-45

Class: Amino-acid biosynthesis. Proteins placed by automatic annotation (unreviewed entries).

Sub-pathway: (4-hydroxyphenyl)pyruvate from prephenate (NAD(+) route)
Step 1 of 1: prephenate dehydrogenase (EC 1.3.1.12); chorismate mutase (EC 5.4.99.5). Genes: tyrA (A1QC_13610, A0A1E5DYI3)
  prephenate + NAD(+) = 3-(4-hydroxyphenyl)pyruvate + CO2 + NADH [RHEA:13869]
  chorismate = prephenate [RHEA:13897]
